cokagem C.okamuranus carotenoid curated: chlorophyll a biosynthesis II
Organism: Cladosiphon okamuranus
5 reactions and 3 genes.

- 3,8-divinyl chlorophyllide a + NADPH + H+ → chlorophyllide a + NADP+ in the cytosol. 3,8-divinyl-chlorophyllide 8-vinyl reductase, encoded by g14823.t1.
- H+ + chlorophyllide a + geranylgeranyl diphosphate → geranylgeranyl chlorophyll a + diphosphate in the cytosol. chlorophyllide-a:geranyl-geranyl diphosphate geranyl-geranyl transferase, encoded by g3503.t1.
- geranylgeranyl chlorophyll a + NADPH + H+ → NADP+ + dihydrogeranylgeranyl chlorophyll a in the cytosol. geranylgeranyl-chlorophyll a reductase, encoded by g17688.t1.
- dihydrogeranylgeranyl chlorophyll a + H+ + NADPH → tetrahydrogeranylgeranyl chlorophyll a + NADP+ in the cytosol. dihydrogeranylgeranyl-chlorophyll a reductase, encoded by g17688.t1.
- H+ + tetrahydrogeranylgeranyl chlorophyll a + NADPH → NADP+ + chlorophyll a in the cytosol. tetrahydrogeranylgeranyl-chlorophyll a reductase, encoded by g17688.t1.

Genes: g14823.t1, g3503.t1, g17688.t1